Protein glycosylation in Rousettus aegyptiacus

Class: Protein modification. Proteins placed by automatic annotation (unreviewed entries).

Member: alpha-1,3-mannosyl-glycoprotein 2-beta-N-acetylglucosaminyltransferase (EC 2.4.1.101). Genes: HJG63_013279 (A0A7J8FJS4)
  N(4)-(alpha-D-Man-(1->3)-[alpha-D-Man-(1->3)-[alpha-D-Man-(1->6)]-alpha-D-Man-(1->6)]-beta-D-Man-(1->4)-beta-D-GlcNAc-(1->4)-beta-D-GlcNAc)-L-asparaginyl-[protein] (N-glucan mannose isomer 5A1,2) + UDP-N-acetyl-alpha-D-glucosamine = N(4)-{beta-D-GlcNAc-(1->2)-alpha-D-Man-(1->3)-[alpha-D-Man-(1->3)-[alpha-D-Man-(1->6)]-alpha-D-Man-(1->6)]-beta-D-Man-(1->4)-beta-D-GlcNAc-(1->4)-beta-D-GlcNAc}-L-asparaginyl-[protein] + UDP + H(+) [RHEA:11456]
Member: alpha-1,3-mannosyl-glycoprotein 2-beta-N-acetylglucosaminyltransferase (EC 2.4.1.101). Genes: HJG63_015649 (A0A7J8KEJ5)
  N(4)-(alpha-D-Man-(1->3)-[alpha-D-Man-(1->3)-[alpha-D-Man-(1->6)]-alpha-D-Man-(1->6)]-beta-D-Man-(1->4)-beta-D-GlcNAc-(1->4)-beta-D-GlcNAc)-L-asparaginyl-[protein] (N-glucan mannose isomer 5A1,2) + UDP-N-acetyl-alpha-D-glucosamine = N(4)-{beta-D-GlcNAc-(1->2)-alpha-D-Man-(1->3)-[alpha-D-Man-(1->3)-[alpha-D-Man-(1->6)]-alpha-D-Man-(1->6)]-beta-D-Man-(1->4)-beta-D-GlcNAc-(1->4)-beta-D-GlcNAc}-L-asparaginyl-[protein] + UDP + H(+) [RHEA:11456]
  3-O-(alpha-D-mannosyl)-L-threonyl-[protein] + UDP-N-acetyl-alpha-D-glucosamine = 3-O-(N-acetyl-beta-D-glucosaminyl-(1->2)-alpha-D-mannosyl)-L-threonyl-[protein] + UDP + H(+) [RHEA:54128]
Member: D-ribitol-5-phosphate cytidylyltransferase (EC 2.7.7.40). Genes: HJG63_006905 (A0A7J8D5Q5)
  D-ribitol 5-phosphate + CTP + H(+) = CDP-L-ribitol + diphosphate [RHEA:12456]
  D-ribulose 5-phosphate + CTP + H(+) = CDP-D-ribulose + diphosphate [RHEA:53612]
  D-ribose 5-phosphate + CTP + H(+) = CDP-D-ribose + diphosphate [RHEA:53872]
Member: alpha-1,6-mannosyl-glycoprotein 2-beta-N-acetylglucosaminyltransferase (EC 2.4.1.143). Genes: HJG63_013280 (A0A7J8INK3)
  an N(4)-{beta-D-GlcNAc-(1->2)-alpha-D-Man-(1->3)-[alpha-D-Man-(1->6)]-beta-D-Man-(1->4)-beta-D-GlcNAc-(1->4)-beta-D-GlcNAc}-L-asparaginyl-[protein] + UDP-N-acetyl-alpha-D-glucosamine = N(4)-{beta-D-GlcNAc-(1->2)-alpha-D-Man-(1->3)-[beta-D-GlcNAc-(1->2)-alpha-D-Man-(1->6)]-beta-D-Man-(1->4)-beta-D-GlcNAc-(1->4)-beta-D-GlcNAc}-L-asparaginyl-[protein] + UDP + H(+) [RHEA:12941]
Member: glycoprotein 6-alpha-L-fucosyltransferase (EC 2.4.1.68). Genes: HJG63_005353 (A0A7J8IJS1)
  N(4)-{beta-D-GlcNAc-(1->2)-alpha-D-Man-(1->3)-[beta-D-GlcNAc-(1->2)-alpha-D-Man-(1->6)]-beta-D-Man-(1->4)-beta-D-GlcNAc-(1->4)-beta-D-GlcNAc}-L-asparaginyl-[protein] + GDP-beta-L-fucose = an N(4)-{beta-D-GlcNAc-(1->2)-alpha-D-Man-(1->3)-[beta-D-GlcNAc-(1->2)-alpha-D-Man-(1->6)]-beta-D-Man-(1->4)-beta-D-GlcNAc-(1->4)-[alpha-L-Fuc-(1->6)]-beta-D-GlcNAc}-L-asparaginyl-[protein] + GDP + H(+) [RHEA:12985]
Member: UDP-N-acetylglucosamine--dolichyl-phosphate N-acetylglucosaminephosphotransferase (EC 2.7.8.15). Genes: HJG63_004076 (A0A7J8GY52)
  a di-trans,poly-cis-dolichyl phosphate + UDP-N-acetyl-alpha-D-glucosamine = an N-acetyl-alpha-D-glucosaminyl-diphospho-di-trans,poly-cis-dolichol + UMP [RHEA:13289]
Member: dolichyldiphosphatase (EC 3.6.1.43). Genes: HJG63_004071 (A0A7J8IHL4)
  a di-trans,poly-cis-dolichyl diphosphate + H2O = a di-trans,poly-cis-dolichyl phosphate + phosphate + H(+) [RHEA:14385]
Member: xylosylprotein 4-beta-galactosyltransferase (EC 2.4.1.133). Genes: HJG63_001328 (A0A7J8FE15)
  3-O-(beta-D-xylosyl)-L-seryl-[protein] + UDP-alpha-D-galactose = 3-O-(beta-D-galactosyl-(1->4)-beta-D-xylosyl)-L-seryl-[protein] + UDP + H(+) [RHEA:15297]
Member: N-acetylgalactosaminide beta-1,3-galactosyltransferase (EC 2.4.1.122). Genes: HJG63_001758 (A0A7J8D3V3)
  an N-acetyl-alpha-D-galactosaminyl derivative + UDP-alpha-D-galactose = a beta-D-galactosyl-(1->3)-N-acetyl-alpha-D-galactosaminyl derivative + UDP + H(+) [RHEA:15621]
  a 3-O-[N-acetyl-alpha-D-galactosaminyl]-L-threonyl-[protein] + UDP-alpha-D-galactose = a 3-O-[beta-D-galactosyl-(1->3)-N-acetyl-alpha-D-galactosaminyl]-L-threonyl-[protein] + UDP + H(+) [RHEA:56196]
  a 3-O-[N-acetyl-alpha-D-galactosaminyl]-L-seryl-[protein] + UDP-alpha-D-galactose = a 3-O-[beta-D-galactosyl-(1->3)-N-acetyl-alpha-D-galactosaminyl]-L-seryl-[protein] + UDP + H(+) [RHEA:56200]
Member: N-acetylgalactosaminide beta-1,3-galactosyltransferase (EC 2.4.1.122). Genes: HJG63_001758 (A0A7J8D499)
  an N-acetyl-alpha-D-galactosaminyl derivative + UDP-alpha-D-galactose = a beta-D-galactosyl-(1->3)-N-acetyl-alpha-D-galactosaminyl derivative + UDP + H(+) [RHEA:15621]
  a 3-O-[N-acetyl-alpha-D-galactosaminyl]-L-seryl-[protein] + UDP-alpha-D-galactose = a 3-O-[beta-D-galactosyl-(1->3)-N-acetyl-alpha-D-galactosaminyl]-L-seryl-[protein] + UDP + H(+) [RHEA:56200]
  a 3-O-[N-acetyl-alpha-D-galactosaminyl]-L-threonyl-[protein] + UDP-alpha-D-galactose = a 3-O-[beta-D-galactosyl-(1->3)-N-acetyl-alpha-D-galactosaminyl]-L-threonyl-[protein] + UDP + H(+) [RHEA:56196]
Member: alpha-1,6-mannosyl-glycoprotein 6-beta-N-acetylglucosaminyltransferase (EC 2.4.1.155). Genes: HJG63_013286 (A0A7J8GC01), HJG63_013287 (A0A7J8JIB5)
  N(4)-{beta-D-GlcNAc-(1->2)-[beta-D-GlcNAc-(1->4)]-alpha-D-Man-(1->3)-[beta-D-GlcNAc-(1->2)-alpha-D-Man-(1->6)]-beta-D-Man-(1->4)-beta-D-GlcNAc-(1->4)-beta-D-GlcNAc}-L-asparaginyl-[protein] + UDP-N-acetyl-alpha-D-glucosamine = N(4)-{beta-D-GlcNAc-(1->2)-[beta-D-GlcNAc-(1->4)]-alpha-D-Man-(1->3)-[beta-D-GlcNAc-(1->2)-[beta-D-GlcNAc-(1->6)]-alpha-D-Man-(1->6)]-beta-D-Man-(1->4)-beta-D-GlcNAc-(1->4)-beta-D-GlcNAc}-L-asparaginyl-[protein] + UDP + H(+) [RHEA:16921]
Member: dolichyl-phosphate-mannose--protein mannosyltransferase (EC 2.4.1.109). Genes: HJG63_015654 (A0A7J8IPK9)
  a di-trans,poly-cis-dolichyl beta-D-mannosyl phosphate + L-seryl-[protein] = 3-O-(alpha-D-mannosyl)-L-seryl-[protein] + a di-trans,poly-cis-dolichyl phosphate + H(+) [RHEA:17377]
  a di-trans,poly-cis-dolichyl beta-D-mannosyl phosphate + L-threonyl-[protein] = 3-O-(alpha-D-mannosyl)-L-threonyl-[protein] + a di-trans,poly-cis-dolichyl phosphate + H(+) [RHEA:53396]
Member: N-acetyllactosamine synthase (EC 2.4.1.90); beta-N-acetylglucosaminylglycopeptide beta-1,4-galactosyltransferase (EC 2.4.1.38). Genes: HJG63_001325 (A0A7J8HLS6), HJG63_001322 (A0A7J8IFX6)
  N-acetyl-D-glucosamine + UDP-alpha-D-galactose = beta-D-galactosyl-(1->4)-N-acetyl-D-glucosamine + UDP + H(+) [RHEA:17745]
  an N-acetyl-beta-D-glucosaminyl derivative + UDP-alpha-D-galactose = a beta-D-galactosyl-(1->4)-N-acetyl-beta-D-glucosaminyl derivative + UDP + H(+) [RHEA:22932]
  a neolactoside IV(3)-beta-GlcNAc-nLc4Cer + UDP-alpha-D-galactose = a neolactoside nLc6Cer + UDP + H(+) [RHEA:62548]
  a beta-D-glucosylceramide + UDP-alpha-D-galactose = a beta-D-galactosyl-(1->4)-beta-D-glucosyl-(1<->1)-ceramide + UDP + H(+) [RHEA:62552]
Member: N-acetyllactosamine synthase (EC 2.4.1.90); beta-N-acetylglucosaminylglycopeptide beta-1,4-galactosyltransferase (EC 2.4.1.38). Genes: HJG63_001325 (A0A7J8HMZ7), HJG63_001323 (A0A7J8K546)
  N-acetyl-D-glucosamine + UDP-alpha-D-galactose = beta-D-galactosyl-(1->4)-N-acetyl-D-glucosamine + UDP + H(+) [RHEA:17745]
  an N-acetyl-beta-D-glucosaminyl derivative + UDP-alpha-D-galactose = a beta-D-galactosyl-(1->4)-N-acetyl-beta-D-glucosaminyl derivative + UDP + H(+) [RHEA:22932]
  a beta-D-glucosylceramide + UDP-alpha-D-galactose = a beta-D-galactosyl-(1->4)-beta-D-glucosyl-(1<->1)-ceramide + UDP + H(+) [RHEA:62552]
  a neolactoside IV(3)-beta-GlcNAc-nLc4Cer + UDP-alpha-D-galactose = a neolactoside nLc6Cer + UDP + H(+) [RHEA:62548]
Member: N-acetyllactosamine synthase (EC 2.4.1.90); neolactotriaosylceramide beta-1,4-galactosyltransferase (EC 2.4.1.275); beta-N-acetylglucosaminylglycopeptide beta-1,4-galactosyltransferase (EC 2.4.1.38). Genes: HJG63_001324 (A0A7J8BBL7)
  N-acetyl-D-glucosamine + UDP-alpha-D-galactose = beta-D-galactosyl-(1->4)-N-acetyl-D-glucosamine + UDP + H(+) [RHEA:17745]
  a beta-D-GlcNAc-(1->3)-beta-D-Gal-(1->4)-beta-D-Glc-(1<->1)-Cer(d18:1(4E)) + UDP-alpha-D-galactose = a neolactoside nLc4Cer(d18:1(4E)) + UDP + H(+) [RHEA:31499]
  an N-acetyl-beta-D-glucosaminyl derivative + UDP-alpha-D-galactose = a beta-D-galactosyl-(1->4)-N-acetyl-beta-D-glucosaminyl derivative + UDP + H(+) [RHEA:22932]
  a beta-D-glucosylceramide + UDP-alpha-D-galactose = a beta-D-galactosyl-(1->4)-beta-D-glucosyl-(1<->1)-ceramide + UDP + H(+) [RHEA:62552]
  a neolactoside IV(3)-beta-GlcNAc-nLc4Cer + UDP-alpha-D-galactose = a neolactoside nLc6Cer + UDP + H(+) [RHEA:62548]
Member: N-acetylglucosaminyl-proteoglycan 4-beta-glucuronosyltransferase (EC 2.4.1.225). Genes: HJG63_004706 (A0A7J8C1L1)
  3-O-{alpha-D-GlcNAc-[(1->4)-beta-D-GlcA-(1->4)-alpha-D-GlcNAc](n)-(1->4)-beta-D-GlcA-(1->3)-beta-D-Gal-(1->3)-beta-D-Gal-(1->4)-beta-D-Xyl}-L-seryl-[protein] + UDP-alpha-D-glucuronate = 3-O-{[(1->4)-beta-D-GlcA-(1->4)-alpha-D-GlcNAc](n+1)-(1->4)-beta-D-GlcA-(1->3)-beta-D-Gal-(1->3)-beta-D-Gal-(1->4)-beta-D-Xyl}-L-seryl-[protein] + UDP + H(+) [RHEA:20908]
Member: dolichyl-phosphate beta-D-mannosyltransferase (EC 2.4.1.83). Genes: HJG63_004090 (A0A7J8DGL6)
  a di-trans,poly-cis-dolichyl phosphate + GDP-alpha-D-mannose = a di-trans,poly-cis-dolichyl beta-D-mannosyl phosphate + GDP [RHEA:21184]
Member: dolichyl-diphosphooligosaccharide--protein glycotransferase (EC 2.4.99.18). Genes: HJG63_018654 (A0A7J8H6R7), HJG63_018655 (A0A7J8HVN7)
  a di-trans,poly-cis-dolichyl diphosphooligosaccharide + L-asparaginyl-[protein] = N(4)-(oligosaccharide-(1->4)-N-acetyl-beta-D-glucosaminyl-(1->4)-N-acetyl-beta-D-glucosaminyl)-L-asparaginyl-[protein] + a di-trans,poly-cis-dolichyl diphosphate + H(+) [RHEA:22980]
Member: galactosylgalactosylxylosylprotein 3-beta-glucuronosyltransferase (EC 2.4.1.135). Genes: HJG63_001306 (A0A7J8GVD4), HJG63_001304 (A0A7J8GVU0), HJG63_001305 (A0A7J8K568)
  3-O-(beta-D-galactosyl-(1->3)-beta-D-galactosyl-(1->4)-beta-D-xylosyl)-L-seryl-[protein] + UDP-alpha-D-glucuronate = 3-O-(beta-D-GlcA-(1->3)-beta-D-Gal-(1->3)-beta-D-Gal-(1->4)-beta-D-Xyl)-L-seryl-[protein] + UDP + H(+) [RHEA:24168]
Member: GDP-Man:Man1GlcNAc2-PP-dolichol alpha-1,3-mannosyltransferase (EC 2.4.1.132); GDP-Man:Man2GlcNAc2-PP-dolichol alpha-1,6-mannosyltransferase (EC 2.4.1.257). Genes: HJG63_000582 (A0A7J8IER0)
  a beta-D-Man-(1->4)-beta-D-GlcNAc-(1->4)-alpha-D-GlcNAc-diphospho-di-trans,poly-cis-dolichol + GDP-alpha-D-mannose = an alpha-D-Man-(1->3)-beta-D-Man-(1->4)-beta-D-GlcNAc-(1->4)-alpha-D-GlcNAc-diphospho-di-trans,poly-cis-dolichol + GDP + H(+) [RHEA:29515]
  an alpha-D-Man-(1->3)-beta-D-Man-(1->4)-beta-D-GlcNAc-(1->4)-alpha-D-GlcNAc-diphospho-di-trans,poly-cis-dolichol + GDP-alpha-D-mannose = an alpha-D-Man-(1->3)-[alpha-D-Man-(1->6)]-beta-D-Man-(1->4)-beta-D-GlcNAc-(1->4)-alpha-D-GlcNAc-diphospho-di-trans,poly-cis-dolichol + GDP + H(+) [RHEA:29519]
  an alpha-D-Man-(1->6)-beta-D-Man-(1->4)-beta-D-GlcNAc-(1->4)-alpha-D-GlcNAc-diphospho-di-trans,poly-cis-dolichol + GDP-alpha-D-mannose = an alpha-D-Man-(1->3)-[alpha-D-Man-(1->6)]-beta-D-Man-(1->4)-beta-D-GlcNAc-(1->4)-alpha-D-GlcNAc-diphospho-di-trans,poly-cis-dolichol + GDP + H(+) [RHEA:79027]
  a beta-D-Man-(1->4)-beta-D-GlcNAc-(1->4)-alpha-D-GlcNAc-diphospho-di-trans,poly-cis-dolichol + GDP-alpha-D-mannose = an alpha-D-Man-(1->6)-beta-D-Man-(1->4)-beta-D-GlcNAc-(1->4)-alpha-D-GlcNAc-diphospho-di-trans,poly-cis-dolichol + GDP + H(+) [RHEA:79023]
Member: GDP-Man:Man3GlcNAc2-PP-dolichol alpha-1,2-mannosyltransferase (EC 2.4.1.131). Genes: HJG63_000577 (A0A7J8DV55)
  an alpha-D-Man-(1->3)-[alpha-D-Man-(1->6)]-beta-D-Man-(1->4)-beta-D-GlcNAc-(1->4)-alpha-D-GlcNAc-diphospho-di-trans,poly-cis-dolichol + 2 GDP-alpha-D-mannose = an alpha-D-Man-(1->2)-alpha-D-Man-(1->2)-alpha-D-Man-(1->3)-[alpha-D-Man-(1->6)]-beta-D-Man-(1->4)-beta-D-GlcNAc-(1->4)-alpha-D-GlcNAc-diphospho-di-trans,poly-cis-dolichol + 2 GDP + 2 H(+) [RHEA:29523]
Member: dolichyl-P-Man:Man5GlcNAc2-PP-dolichol alpha-1,3-mannosyltransferase (EC 2.4.1.258). Genes: HJG63_000583 (A0A7J8HLB6)
  an alpha-D-Man-(1->2)-alpha-D-Man-(1->2)-alpha-D-Man-(1->3)-[alpha-D-Man-(1->6)]-beta-D-Man-(1->4)-beta-D-GlcNAc-(1->4)-alpha-D-GlcNAc-diphospho-di-trans,poly-cis-dolichol + a di-trans,poly-cis-dolichyl beta-D-mannosyl phosphate = an alpha-D-Man-(1->2)-alpha-D-Man-(1->2)-alpha-D-Man-(1->3)-[alpha-D-Man-(1->3)-alpha-D-Man-(1->6)]-beta-D-Man-(1->4)-beta-D-GlcNAc-(1->4)-alpha-D-GlcNAc-diphospho-di-trans,poly-cis-dolichol + a di-trans,poly-cis-dolichyl phosphate + H(+) [RHEA:29527]
Member: dolichyl-P-Man:Man7GlcNAc2-PP-dolichol alpha-1,6-mannosyltransferase (EC 2.4.1.260). Genes: HJG63_000578 (A0A7J8JAC0)
  an alpha-D-Man-(1->2)-alpha-D-Man-(1->2)-alpha-D-Man-(1->3)-[alpha-D-Man-(1->2)-alpha-D-Man-(1->3)-alpha-D-Man-(1->6)]-beta-D-Man-(1->4)-beta-D-GlcNAc-(1->4)-alpha-D-GlcNAc-diphospho-di-trans,poly-cis-dolichol + a di-trans,poly-cis-dolichyl beta-D-mannosyl phosphate = an alpha-D-Man-(1->2)-alpha-D-Man-(1->2)-alpha-D-Man-(1->3)-[alpha-D-Man-(1->2)-alpha-D-Man-(1->3)-[alpha-D-Man-(1->6)]-alpha-D-Man-(1->6)]-beta-D-Man-(1->4)-beta-D-GlcNAc-(1->4)-alpha-D-GlcNAc-diphospho-di-trans,poly-cis-dolichol + a di-trans,poly-cis-dolichyl phosphate + H(+) [RHEA:29535]
Member: dolichyl-P-Glc:Man9GlcNAc2-PP-dolichol alpha-1,3-glucosyltransferase (EC 2.4.1.267). Genes: HJG63_000585 (A0A7J8K4P2)
  an alpha-D-Man-(1->2)-alpha-D-Man-(1->2)-alpha-D-Man-(1->3)-[alpha-D-Man-(1->2)-alpha-D-Man-(1->3)-[alpha-D-Man-(1->2)-alpha-D-Man-(1->6)]-alpha-D-Man-(1->6)]-beta-D-Man-(1->4)-beta-D-GlcNAc-(1->4)-alpha-D-GlcNAc-diphospho-di-trans,poly-cis-dolichol + a di-trans,poly-cis-dolichyl beta-D-glucosyl phosphate = an alpha-D-Glc-(1->3)-alpha-D-Man-(1->2)-alpha-D-Man-(1->2)-alpha-D-Man-(1->3)-[alpha-D-Man-(1->2)-alpha-D-Man-(1->3)-[alpha-D-Man-(1->2)-alpha-D-Man-(1->6)]-alpha-D-Man-(1->6)]-beta-D-Man-(1->4)-beta-D-GlcNAc-(1->4)-alpha-D-GlcNAc-diphospho-di-trans,poly-cis-dolichol + a di-trans,poly-cis-dolichyl phosphate + H(+) [RHEA:30635]
Member: glucosylceramide beta-1,4-galactosyltransferase (EC 2.4.1.274). Genes: HJG63_001327 (A0A7J8DEZ3), HJG63_001326 (A0A7J8DF33)
  a beta-D-glucosyl-(1<->1')-N-acylsphing-4-enine + UDP-alpha-D-galactose = a beta-D-Gal-(1->4)-beta-D-Glc-(1<->1)-Cer(d18:1(4E)) + UDP + H(+) [RHEA:31495]
Member: protein O-mannose beta-1,4-N-acetylglucosaminyltransferase (EC 2.4.1.312). Genes: HJG63_015650 (A0A7J8HV04)
  3-O-(alpha-D-mannosyl)-L-threonyl-[protein] + UDP-N-acetyl-alpha-D-glucosamine = 3-O-(N-acetyl-beta-D-glucosaminyl-(1->4)-alpha-D-mannosyl)-L-threonyl-[protein] + UDP + H(+) [RHEA:37663]
Member. Genes: HJG63_001329 (A0A7J8GW30)
  3-O-[beta-D-Xyl-(1->4)-Rib-ol-P-Rib-ol-P-3-beta-D-GalNAc-(1->3)-beta-D-GlcNAc-(1->4)-(O-6-P-alpha-D-Man)]-Thr-[protein] + UDP-alpha-D-glucuronate = 3-O-[beta-D-GlcA-(1->3)-beta-D-Xyl-(1->4)-Rib-ol-P-Rib-ol-P-3-beta-D-GalNAc-(1->3)-beta-D-GlcNAc-(1->4)-(O-6-P-alpha-D-Man)]-Thr-[protein] + UDP + H(+) [RHEA:46860]
Member: polypeptide N-acetylgalactosaminyltransferase (EC 2.4.1.41). Genes: HJG63_005446 (A0A7J8B9Q9), HJG63_005451 (A0A7J8BQP1), HJG63_005455 (A0A7J8BRZ3), HJG63_005437 (A0A7J8D5H8), HJG63_005443 (A0A7J8EYT3), HJG63_005440 (A0A7J8FGT3), HJG63_005436 (A0A7J8FGY8), HJG63_005452 (A0A7J8GZ14), HJG63_005441 (A0A7J8HQJ1), HJG63_005442 (A0A7J8IJ06), HJG63_005438 (A0A7J8IJ28), HJG63_005450 (A0A7J8JDM2), HJG63_005447 (A0A7J8JEK4), HJG63_005448 (A0A7J8JFV7)
  L-threonyl-[protein] + UDP-N-acetyl-alpha-D-galactosamine = a 3-O-[N-acetyl-alpha-D-galactosaminyl]-L-threonyl-[protein] + UDP + H(+) [RHEA:52424]
  L-seryl-[protein] + UDP-N-acetyl-alpha-D-galactosamine = a 3-O-[N-acetyl-alpha-D-galactosaminyl]-L-seryl-[protein] + UDP + H(+) [RHEA:23956]
Member: ditrans,polycis-polyprenyl diphosphate synthase [(2E,6E)-farnesyl diphosphate specific] (EC 2.5.1.87). Genes: HJG63_014504 (A0A7J8KDJ5)
  n isopentenyl diphosphate + (2E,6E)-farnesyl diphosphate = a di-trans,poly-cis-polyprenyl diphosphate + n diphosphate [RHEA:53008]
Member: dolichyl-phosphate-mannose--protein mannosyltransferase (EC 2.4.1.109). Genes: HJG63_015653 (A0A7J8IPW7), HJG63_015654 (A0A7J8IQX8)
  a di-trans,poly-cis-dolichyl beta-D-mannosyl phosphate + L-threonyl-[protein] = 3-O-(alpha-D-mannosyl)-L-threonyl-[protein] + a di-trans,poly-cis-dolichyl phosphate + H(+) [RHEA:53396]
  a di-trans,poly-cis-dolichyl beta-D-mannosyl phosphate + L-seryl-[protein] = 3-O-(alpha-D-mannosyl)-L-seryl-[protein] + a di-trans,poly-cis-dolichyl phosphate + H(+) [RHEA:17377]
Member: D-ribitol-5-phosphate cytidylyltransferase (EC 2.7.7.40). Genes: HJG63_006905 (A0A7J8D688)
  D-ribulose 5-phosphate + CTP + H(+) = CDP-D-ribulose + diphosphate [RHEA:53612]
  D-ribitol 5-phosphate + CTP + H(+) = CDP-L-ribitol + diphosphate [RHEA:12456]
  D-ribose 5-phosphate + CTP + H(+) = CDP-D-ribose + diphosphate [RHEA:53872]
Member: D-ribitol-5-phosphate cytidylyltransferase (EC 2.7.7.40). Genes: HJG63_006905 (A0A7J8D648)
  D-ribose 5-phosphate + CTP + H(+) = CDP-D-ribose + diphosphate [RHEA:53872]
  D-ribitol 5-phosphate + CTP + H(+) = CDP-L-ribitol + diphosphate [RHEA:12456]
  D-ribulose 5-phosphate + CTP + H(+) = CDP-D-ribulose + diphosphate [RHEA:53612]
Member. Genes: HJG63_015649 (A0A7J8KEH5)
  3-O-(alpha-D-mannosyl)-L-threonyl-[protein] + UDP-N-acetyl-alpha-D-glucosamine = 3-O-(N-acetyl-beta-D-glucosaminyl-(1->2)-alpha-D-mannosyl)-L-threonyl-[protein] + UDP + H(+) [RHEA:54128]
Member. Genes: HJG63_005352 (A0A7J8IKD2)
  an N-acetyl-alpha-neuraminyl-(2->3)-beta-D-galactosyl-(1->4)-N-acetyl-beta-D-glucosaminyl derivative + GDP-beta-L-fucose = an alpha-Neu5Ac-(2->3)-beta-D-Gal-(1->4)-[alpha-L-Fuc-(1->3)]-beta-D-GlcNAc derivative + GDP + H(+) [RHEA:56076]
Member: 4-galactosyl-N-acetylglucosaminide 3-alpha-L-fucosyltransferase (EC 2.4.1.152). Genes: HJG63_005354 (A0A7J8K8R4)
  an N-acetyl-alpha-neuraminyl-(2->3)-beta-D-galactosyl-(1->4)-N-acetyl-beta-D-glucosaminyl derivative + GDP-beta-L-fucose = an alpha-Neu5Ac-(2->3)-beta-D-Gal-(1->4)-[alpha-L-Fuc-(1->3)]-beta-D-GlcNAc derivative + GDP + H(+) [RHEA:56076]
  a beta-D-galactosyl-(1->4)-N-acetyl-beta-D-glucosaminyl derivative + GDP-beta-L-fucose = a beta-D-galactosyl-(1->4)-[alpha-L-fucosyl-(1->3)]-N-acetyl-beta-D-glucosaminyl derivative + GDP + H(+) [RHEA:14257]
  an alpha-Neu5Ac-(2->3)-beta-D-Gal-(1->4)-beta-D-GlcNAc-(1->3)-beta-D-Gal-(1->4)-beta-D-GlcNAc derivative + GDP-beta-L-fucose = an alpha-Neu5Ac-(2->3)-beta-D-Gal-(1->4)-beta-D-GlcNAc-(1->3)-beta-D-Gal-(1->4)-[alpha-L-Fuc-(1->3)]-beta-D-GlcNAc derivative + GDP + H(+) [RHEA:68044]
  a neolactoside nLc4Cer + GDP-beta-L-fucose = a neolactoside III(3)-alpha-Fuc-nLc4Cer + GDP + H(+) [RHEA:48376]
  an alpha-L-Fuc-(1->2)-beta-D-Gal-(1->4)-beta-D-GlcNAc derivative + GDP-beta-L-fucose = an alpha-L-Fuc-(1->2)-beta-D-Gal-(1->4)-[alpha-L-Fuc-(1->3)]-beta-D-GlcNAc derivative + GDP + H(+) [RHEA:77191]
  alpha-N-glycoloylneuraminosyl-(2->3)-beta-D-galactosyl-(1->4)-N-acetyl-beta-D-glucosaminyl-(1->3)-beta-D-galactosyl-(1->4)-N-acetyl-beta-D-glucosaminyl-(1->3)-beta-D-galactosyl-(1->4)-beta-D-glucosyl-(1<->1')-ceramide + GDP-beta-L-fucose = alpha-N-glycoloylneuraminosyl-(2->3)-beta-D-galactosyl-(1->4)-N-acetyl-beta-D-glucosaminyl-(1->3)-beta-D-galactosyl-(1->4)-[alpha-L-fucosyl-(1->3)]-N-acetyl-beta-D-glucosaminyl-(1->3)-beta-D-galactosyl-(1->4)-beta-D-glucosyl-(1<->1')-ceramide + GDP + H(+) [RHEA:48388]
  beta-D-Gal-(1->4)-beta-D-GlcNAc-(1->3)-beta-D-Gal-(1->4)-D-Glc + GDP-beta-L-fucose = beta-D-Gal-(1->4)-[alpha-L-Fuc-(1->3)]-beta-D-GlcNAc-(1->3)-beta-D-Gal-(1->4)-D-Glc + GDP + H(+) [RHEA:77187]
  alpha-D-galactosyl-(1->3)-beta-D-galactosyl-(1->4)-N-acetyl-beta-D-glucosaminyl-(1->3)-beta-D-galactosyl-(1->4)-beta-D-glucosyl-(1<->1')-ceramide + GDP-beta-L-fucose = a neolactoside IV(3)-alpha-Gal,III(3)-alpha-Fuc-nLc4Cer + GDP + H(+) [RHEA:48380]
Member: 4-galactosyl-N-acetylglucosaminide 3-alpha-L-fucosyltransferase (EC 2.4.1.152). Genes: HJG63_005351 (A0A7J8H018)
  an N-acetyl-alpha-neuraminyl-(2->3)-beta-D-galactosyl-(1->4)-N-acetyl-beta-D-glucosaminyl derivative + GDP-beta-L-fucose = an alpha-Neu5Ac-(2->3)-beta-D-Gal-(1->4)-[alpha-L-Fuc-(1->3)]-beta-D-GlcNAc derivative + GDP + H(+) [RHEA:56076]
  a beta-D-galactosyl-(1->4)-N-acetyl-beta-D-glucosaminyl derivative + GDP-beta-L-fucose = a beta-D-galactosyl-(1->4)-[alpha-L-fucosyl-(1->3)]-N-acetyl-beta-D-glucosaminyl derivative + GDP + H(+) [RHEA:14257]
  an alpha-Neu5Ac-(2->3)-beta-D-Gal-(1->4)-beta-D-GlcNAc-(1->3)-beta-D-Gal-(1->4)-beta-D-GlcNAc derivative + GDP-beta-L-fucose = an alpha-Neu5Ac-(2->3)-beta-D-Gal-(1->4)-beta-D-GlcNAc-(1->3)-beta-D-Gal-(1->4)-[alpha-L-Fuc-(1->3)]-beta-D-GlcNAc derivative + GDP + H(+) [RHEA:68044]
  an alpha-Neu5Ac-(2->3)-beta-D-Gal-(1->4)-beta-D-GlcNAc6S derivative + GDP-beta-L-fucose = an alpha-Neu5Ac-(2->3)-beta-D-Gal-(1->4)-[alpha-L-Fuc-(1->3)]-beta-D-GlcNAc6S derivative + GDP + H(+) [RHEA:62004]
Member: EGF-domain serine glucosyltransferase (EC 2.4.1.376); EGF-domain serine xylosyltransferase (EC 2.4.2.63). Genes: HJG63_007163 (A0A7J8DWZ6)
  L-seryl-[EGF-like domain protein] + UDP-alpha-D-glucose = 3-O-(beta-D-glucosyl)-L-seryl-[EGF-like domain protein] + UDP + H(+) [RHEA:58116]
  L-seryl-[EGF-like domain protein] + UDP-alpha-D-xylose = 3-O-(beta-D-xylosyl)-L-seryl-[EGF-like domain protein] + UDP + H(+) [RHEA:62016]
Member. Genes: HJG63_020279 (A0A7J8E064), HJG63_020278 (A0A7J8JNM2)
  N(4)-(alpha-D-Man-(1->2)-alpha-D-Man-(1->2)-alpha-D-Man-(1->3)-[alpha-D-Man-(1->2)-alpha-D-Man-(1->3)-[alpha-D-Man-(1->2)-alpha-D-Man-(1->6)]-alpha-D-Man-(1->6)]-beta-D-Man-(1->4)-beta-D-GlcNAc-(1->4)-beta-D-GlcNAc)-L-asparaginyl-[protein] (N-glucan mannose isomer 9A1,2,3B1,2,3) + UDP-alpha-D-glucose = N(4)-(alpha-D-Glc-(1->3)-alpha-D-Man-(1->2)-alpha-D-Man-(1->2)-alpha-D-Man-(1->3)-[alpha-D-Man-(1->2)-alpha-D-Man-(1->3)-[alpha-D-Man-(1->2)-alpha-D-Man-(1->6)]-alpha-D-Man-(1->6)]-beta-D-Man-(1->4)-beta-D-GlcNAc-(1->4)-beta-D-GlcNAc)-L-asparaginyl-[protein] + UDP + H(+) [RHEA:61304]
Member: peptide-O-fucosyltransferase (EC 2.4.1.221). Genes: HJG63_015592 (A0A7J8DJK3)
  L-seryl-[protein] + GDP-beta-L-fucose = 3-O-(alpha-L-fucosyl)-L-seryl-[protein] + GDP + H(+) [RHEA:63644]
  L-threonyl-[protein] + GDP-beta-L-fucose = 3-O-(alpha-L-fucosyl)-L-threonyl-[protein] + GDP + H(+) [RHEA:70491]
Member: peptide-O-fucosyltransferase (EC 2.4.1.221). Genes: HJG63_015592 (A0A7J8DJY3), HJG63_005349 (A0A7J8DWR1), HJG63_005350 (A0A7J8G8X0)
  L-threonyl-[protein] + GDP-beta-L-fucose = 3-O-(alpha-L-fucosyl)-L-threonyl-[protein] + GDP + H(+) [RHEA:70491]
  L-seryl-[protein] + GDP-beta-L-fucose = 3-O-(alpha-L-fucosyl)-L-seryl-[protein] + GDP + H(+) [RHEA:63644]
Member: polyprenal reductase (EC 1.3.1.94); 3-oxo-5alpha-steroid 4-dehydrogenase (NADP(+)) (EC 1.3.1.22). Genes: HJG63_018456 (A0A7J8EAG4)
  a di-trans,poly-cis-dolichal + NADP(+) = a di-trans,poly-cis-polyprenal + NADPH + H(+) [RHEA:80727]
  androst-4-ene-3,17-dione + NADPH + H(+) = 5alpha-androstan-3,17-dione + NADP(+) [RHEA:50816]
  17beta-hydroxy-5alpha-androstan-3-one + NADP(+) = testosterone + NADPH + H(+) [RHEA:50820]
  a 3-oxo-5alpha-steroid + NADP(+) = a 3-oxo-Delta(4)-steroid + NADPH + H(+) [RHEA:54384]
Other members. Genes: HJG63_004092 (A0A7J8BCL1), HJG63_005451 (A0A7J8BQE7), HJG63_001327 (A0A7J8DEW8), HJG63_005445 (A0A7J8DGQ4), HJG63_016935 (A0A7J8DK75), HJG63_016936 (A0A7J8DKA1), HJG63_019604 (A0A7J8DZH8), HJG63_020119 (A0A7J8DZM5), HJG63_014771 (A0A7J8E9K0), HJG63_012901 (A0A7J8EKE3), HJG63_014565 (A0A7J8EKR7), HJG63_001328 (A0A7J8FEF9), HJG63_005440 (A0A7J8FGC1), HJG63_005350 (A0A7J8G8A0), HJG63_000586 (A0A7J8GUJ2), HJG63_004705 (A0A7J8GY70), HJG63_005444 (A0A7J8GYP4), HJG63_011279 (A0A7J8H122), HJG63_005441 (A0A7J8HP89), HJG63_015595 (A0A7J8HTL4), HJG63_001322 (A0A7J8IEY9), HJG63_004091 (A0A7J8IIP3), HJG63_003635 (A0A7J8IJ09), HJG63_005449 (A0A7J8JDL7), HJG63_005439 (A0A7J8JE70), HJG63_019602 (A0A7J8JMT2), HJG63_019603 (A0A7J8JN44), HJG63_019601 (A0A7J8JND0), HJG63_003735 (A0A7J8K6Y3)
